Organism: Muricoccus pecuniae. Proteins placed by automatic annotation (unreviewed entries).

Sub-pathway: glutathione from L-cysteine and L-glutamate
Step 2 of 2: glutathione synthase (EC 6.3.2.3). Genes: gshB (FHS87_002241, A0A840Y222)
  gamma-L-glutamyl-L-cysteine + glycine + ATP = glutathione + ADP + phosphate + H(+) [RHEA:13557]

Pathway: glutathione biosynthesis (sulfur metabolism) in Muricoccus pecuniae.
